Cationic antimicrobial peptide (CAMP) resistance - Enterococcus silesiacus
KEGG pathway ess01503
Organism: Enterococcus silesiacus (Prokaryotes > Bacteria > Bacilli > Enterococcus)
Projected from a reference pathway through KEGG orthologs, so not all of it need apply to this organism.
Class: Human Diseases > Drug resistance: antimicrobial

Interactions and regulation (reference wiring, genes placed by orthology):
* Key: -> activation, -| inhibition, => induced expression, =| repressed expression, --- binding, -+- dissociation, ..> indirect effect, -/- lost interaction, ... state change.
* ATZ33_09070 [dltD] --- ATZ33_09080 [dltB]
* ATZ33_09075 [dltC] --- D-Alanine

Genes:
* ATZ33_15270: serine protease [K04771; EC 3.4.21.107]
* ATZ33_04140: peptidylprolyl isomerase [K03767; EC 5.2.1.8]
* ATZ33_09085: D-alanine--poly(phosphoribitol) ligase [K03367; EC 6.1.1.13]
* ATZ33_09080: D-alanyl-lipoteichoic acid biosynthesis protein DltB [K03739]
* ATZ33_09075: D-alanine--poly(phosphoribitol) ligase subunit 2 [K14188; EC 6.1.1.13]
* ATZ33_09070: D-alanyl-lipoteichoic acid biosynthesis protein DltD [K03740]
* ATZ33_04780: hypothetical protein [K14205; EC 2.3.2.3]
* ATZ33_13285: hypothetical protein [K14205; EC 2.3.2.3]
